Trehalose biosynthesis in Paracoccus limosus

Class: Glycan biosynthesis. Proteins placed by automatic annotation (unreviewed entries).

Member: trehalose-phosphatase (EC 3.1.3.12). Genes: otsB (GL279_11925, A0A844H789)
  alpha,alpha-trehalose 6-phosphate + H2O = alpha,alpha-trehalose + phosphate [RHEA:23420]
